UMP biosynthesis via de novo pathway in Melaminivora suipulveris

Class: Pyrimidine metabolism. Proteins placed by automatic annotation (unreviewed entries).

Sub-pathway: (S)-dihydroorotate from bicarbonate
Step 1 of 3: carbamoyl-phosphate synthase (glutamine-hydrolyzing) (EC 6.3.5.5); glutaminase (EC 3.5.1.2). Genes: carA (C6568_00690, A0A2R3Q818)
  hydrogencarbonate + L-glutamine + 2 ATP + H2O = carbamoyl phosphate + L-glutamate + 2 ADP + phosphate + 2 H(+) [RHEA:18633]
  L-glutamine + H2O = L-glutamate + NH4(+) [RHEA:15889]
Step 1 of 3: carbamoyl-phosphate synthase (glutamine-hydrolyzing) (EC 6.3.5.5); carbamoyl-phosphate synthase (ammonia) (EC 6.3.4.16). Genes: carB (C6568_00695, A0A2R3Q827)
  hydrogencarbonate + L-glutamine + 2 ATP + H2O = carbamoyl phosphate + L-glutamate + 2 ADP + phosphate + 2 H(+) [RHEA:18633]
  hydrogencarbonate + NH4(+) + 2 ATP = carbamoyl phosphate + 2 ADP + phosphate + 2 H(+) [RHEA:18029]
Step 2 of 3: aspartate carbamoyltransferase (EC 2.1.3.2). Genes: pyrB (C6568_12275, A0A2R3QDT3)
  carbamoyl phosphate + L-aspartate = N-carbamoyl-L-aspartate + phosphate + H(+) [RHEA:20013]
Step 3 of 3: dihydroorotase (EC 3.5.2.3). Genes: pyrC (C6568_11555, A0A2R3QDG7)
  (S)-dihydroorotate + H2O = N-carbamoyl-L-aspartate + H(+) [RHEA:24296]

Sub-pathway: orotate from (S)-dihydroorotate (quinone route)
Step 1 of 1: dihydroorotate dehydrogenase (quinone) (EC 1.3.5.2). Genes: pyrD (C6568_17460, A0A2R3QGB6)
  (S)-dihydroorotate + a quinone = orotate + a quinol [RHEA:30187]

Sub-pathway: UMP from orotate
Step 1 of 2: orotate phosphoribosyltransferase (EC 2.4.2.10). Genes: pyrE (C6568_07820, A0A2R3QGY7)
  orotidine 5'-phosphate + diphosphate = orotate + 5-phospho-alpha-D-ribose 1-diphosphate [RHEA:10380]
Step 2 of 2: orotidine-5'-phosphate decarboxylase (EC 4.1.1.23). Genes: pyrF (C6568_09625, A0A2R3QCW1)
  orotidine 5'-phosphate + H(+) = UMP + CO2 [RHEA:11596]
